Propanoate degradation in Protaetiibacter intestinalis

Class: Organic acid metabolism. Proteins placed by automatic annotation (unreviewed entries).

Member: aconitate hydratase (EC 4.2.1.3). Genes: acnA (D7I47_13450, A0A387BKX3)
  citrate = D-threo-isocitrate [RHEA:10336]
Member: methylisocitrate lyase (EC 4.1.3.30). Genes: prpB (D7I47_10995, A0A387B8P5)
  (2S,3R)-3-hydroxybutane-1,2,3-tricarboxylate = pyruvate + succinate [RHEA:16809]
Member: 3-isopropylmalate dehydratase (EC 4.2.1.33). Genes: leuC (D7I47_09825, A0A387BCA2)
  (2R,3S)-3-isopropylmalate = (2S)-2-isopropylmalate [RHEA:32287]
